One subsystem of EMBL GEMs Hydrocarboniphaga daqingensis CGMCC 1 7049, a genome-scale metabolic model of Hydrocarboniphaga daqingensis CGMCC 1 7049: 19 reactions and 27 genes.
The model file names no subsystems; reactions are grouped by the subsystem or pathway that their identifiers have in BiGG, VMH, KEGG or MetaCyc, so a group may be only a fragment of its pathway.

- Ethanol + NADP+ <=> Acetaldehyde + H+ + NADPH in the cytosol. Alcohol dehydrogenase (ethanol, NADP) (EC 1.1.1.1, 1.1.1.184, 1.1.1.2), encoded by WP_084083057.1.
- D-Glycerate 2-phosphate <=> H2O + Phosphoenolpyruvate in the cytosol. Enolase (EC 4.2.1.11), encoded by WP_072897936.1.
- ADP + H+ + Phosphoenolpyruvate => ATP + Pyruvate in the cytosol. Pyruvate kinase (EC 2.7.1.40), encoded by WP_072896495.1 or WP_072897694.1.
- CoA + NAD+ + Pyruvate => Acetyl-CoA + CO2 + NADH in the cytosol. Pyruvate dehydrogenase (EC 2.3.1.12), encoded by WP_072895688.1 and WP_072895690.1 and WP_072899196.1.
- ATP + H2O + Pyruvate => AMP + 2 H+ + Phosphoenolpyruvate + Phosphate in the cytosol. Phosphoenolpyruvate synthase (EC 2.7.9.2), encoded by WP_084083260.1 or WP_084083378.1.
- D-Fructose 1,6-bisphosphate + H2O => D-Fructose 6-phosphate + Phosphate in the cytosol. Fructose-bisphosphatase (EC 3.1.3.11), encoded by WP_072894471.1 or WP_072898274.1.
- D-Glucose 6-phosphate <=> D-Fructose 6-phosphate in the cytosol. Glucose-6-phosphate isomerase (EC 5.3.1.9), encoded by WP_072897992.1.
- ATP + D-Glucose => ADP + D-Glucose 6-phosphate + H+ in the cytosol. Hexokinase (D-glucose:ATP) (EC 2.7.1.2), encoded by WP_072896225.1.
- GTP + Oxaloacetate => CO2 + GDP + Phosphoenolpyruvate in the cytosol. PEPCK re (EC 4.1.1.32), encoded by WP_072898675.1.
- D-Glycerate 2-phosphate <=> 3-Phospho-D-glycerate in the cytosol. Phosphoglycerate mutase (EC 5.4.2.12), encoded by WP_072893766.1 or WP_072897772.1 or WP_084083514.1.
- 3-Phospho-D-glycerate + ATP <=> 3-Phospho-D-glyceroyl phosphate + ADP in the cytosol. Phosphoglycerate kinase (EC 2.7.2.3), encoded by WP_072894185.1.
- Glyceraldehyde 3-phosphate + NAD+ + Phosphate <=> 3-Phospho-D-glyceroyl phosphate + H+ + NADH in the cytosol. Glyceraldehyde-3-phosphate dehydrogenase (EC 1.2.1.59), encoded by WP_072894188.1.
- Dihydroxyacetone phosphate <=> Glyceraldehyde 3-phosphate in the cytosol. Triose-phosphate isomerase (EC 5.3.1.1), encoded by WP_072897895.1.
- Glycogen => Branching glycogen in the cytosol. 1,4-alpha-glucan branching enzyme (glycogen -> bglycogen) (EC 2.4.1.18), encoded by WP_072896984.1.
- Branching glycogen + Phosphate => D-Glucose 1-phosphate in the cytosol. Glycogen phosphorylase (EC 2.4.1.1), encoded by WP_072899194.1.
- ATP + D-Glucose 1-phosphate + H+ => ADPglucose + Diphosphate in the cytosol. Glucose-1-phosphate adenylyltransferase (EC 2.7.7.27), encoded by WP_084083315.1.
- ADPglucose => ADP + Glycogen + H+ in the cytosol. Glycogen synthase (ADPGlc) (EC 2.4.1.21), encoded by WP_072896982.1 or WP_072899583.1.
- Glycogen + Phosphate => D-Glucose 1-phosphate in the cytosol. Glycogen phosphorylase, encoded by WP_072896984.1 or WP_072896989.1 or WP_072899194.1.
- Branching glycogen => Glycogen in the cytosol. Glycogen debranching enzyme (bglycogen -> glycogen) (EC 2.4.1.18), encoded by WP_084083489.1.

Subsystem: Glycolysis / Gluconeogenesis